Basal transcription factors - Lingula anatina
KEGG pathway lak03022
Organism: Lingula anatina (Eukaryotes > Animals > other Protostomes > Brachiopoda)
Derived from the reference map by orthology, which does not show that the pathway is active here.
Class: Genetic Information Processing > Transcription

## Genes
106166973: transcription initiation factor IIA subunit 1-like [K03122]
106174196: transcription initiation factor IIA subunit 2 [K03123]
106173486: transcription initiation factor IIB-like [K03124]
106173487: transcription initiation factor IIB-like [K03124]
106157476: TATA box-binding protein-like protein 1 [K03120]
106157482: TATA box-binding protein-like protein 1 isoform X1 [K03120]
106174042: TATA box-binding protein-like protein 1 [K03120]
106182107: TATA-box-binding protein [K03120]
106176393: transcription initiation factor TFIID subunit 1 [K03125; EC 2.3.1.48, 2.7.11.1]
106168107: transcription initiation factor TFIID subunit 2 [K03128]
106178496: transcription initiation factor TFIID subunit 2 isoform X1 [K03128]
106150546: transcription initiation factor TFIID subunit 7-like [K03132]
106170391: transcription initiation factor TFIID subunit 7 [K03132]
106160774: transcription initiation factor TFIID subunit 8 [K14649]
106155194: transcription initiation factor TFIID subunit 3 [K14650]
106172979: transcription initiation factor TFIID subunit 3-like [K14650]
106154948: transcription initiation factor TFIID subunit 10 [K03134]
LOC106170720 (106170720): transcription initiation factor TFIID subunit 5 [K03130]
106178193: TAF5-like RNA polymerase II p300/CBP-associated factor-associated factor 65 kDa subunit 5L [K03130]
LOC106180262 (106180262): TAF5-like RNA polymerase II p300/CBP-associated factor-associated factor 65 kDa subunit 5L [K03130]
106173994: transcription initiation factor TFIID subunit 4-like isoform X1 [K03129]
106166403: transcription initiation factor TFIID subunit 12 isoform X1 [K03126]
106171089: TAF6-like RNA polymerase II p300/CBP-associated factor-associated factor 65 kDa subunit 6L [K03131]
106172660: transcription initiation factor TFIID subunit 6 isoform X1 [K03131]
106181657: transcription initiation factor TFIID subunit 9B [K14535]
106178054: transcription initiation factor TFIID subunit 13-like [K03127]
106178120: transcription initiation factor TFIID subunit 13 [K03127]
106176777: general transcription factor IIE subunit 1 [K03136]
106155373: transcription initiation factor IIE subunit beta [K03137]
106160639: general transcription factor IIF subunit 1 [K03138]
106167126: general transcription factor IIF subunit 2 [K03139; EC 5.6.2.-]
106176475: general transcription factor IIH subunit 1 [K03141]
106155572: LOW QUALITY PROTEIN: general transcription factor IIH subunit 2-like [K03142]
106157241: general transcription factor IIH subunit 2 [K03142]
106175870: general transcription factor IIH subunit 3 [K03143]
106161714: general transcription factor IIH subunit 4 [K03144]
106151759: general transcription and DNA repair factor IIH helicase subunit XPB-like [K10843; EC 5.6.2.4]
106179547: general transcription and DNA repair factor IIH helicase subunit XPB-like [K10843; EC 5.6.2.4]
106161035: general transcription and DNA repair factor IIH helicase subunit XPD [K10844; EC 5.6.2.3]
106181498: general transcription and DNA repair factor IIH helicase subunit XPD-like [K10844; EC 5.6.2.3]
106175842: cyclin-dependent kinase 7 [K02202; EC 2.7.11.22, 2.7.11.23]
106165450: CDK-activating kinase assembly factor MAT1 [K10842]
106156777: cyclin-H-like [K06634]
106170750: cyclin-H [K06634]
